Organism: Solanum lycopersicum

Inferred computationally, by protein orthology, from the curated rice pathway; names of forms and residue numbers follow that pathway's proteins.

Steps (the source gives no order):

Step 1: Formation of L-Asn catalyzed by asparagine synthase
L-Gln + L-Asp + ATP + H2O -> PPi + L-Glu + L-Asn + AMP
Compartment: cytosol
Enzyme or catalyst: LOC101259236, asparagine synthase (glutamine-hydrolyzing) activity (EC 6.3.5.4)
Where:
  L-Gln = L-glutamine zwitterion
  L-Asp = L-aspartate(1-)
  L-Glu = L-glutamate(1-)
  L-Asn = L-asparagine zwitterion
Follows, from another pathway: Aspartate aminotransferase

Step 2: Aspartate--ammonia ligase
L-Asp + NH3 + ATP -> PPi + L-Asn + AMP
Compartment: cytosol
Enzyme or catalyst: LOC101259236, aspartate-ammonia ligase activity (EC 6.3.1.1)

Members (1): LOC101259236

These steps make up the pathway: Asparagine biosynthesis III
Plant Reactome R-SLY-1119354; GO: L-asparagine biosynthetic process (GO:0070981)

Parent pathway: Amino acid biosynthesis